7-cyano-7-deazaguanine biosynthesis in Prevotella dentalis DSM 3688

Class: Purine metabolism. Proteins placed by automatic annotation (unreviewed entries).

Member: 7-cyano-7-deazaguanine synthase (EC 6.3.4.20). Genes: queC (Prede_0401, F9D0J5)
  7-carboxy-7-carbaguanine + NH4(+) + 2 ATP = 7-cyano-7-carbaguanine + 2 AMP + 2 diphosphate + 2 H(+) [RHEA:27982]
